Cellular respiration > tricarboxylic acid cycle > 2-oxoglutarate dehydrogenase complex > dihydrolipoamide dehydrogenase component E3
Trochodendron aralioides, MapMan bin assignment (PLAZA 5.0)

Identifier: 2.3.4.3
Parent bin: Cellular respiration > tricarboxylic acid cycle > 2-oxoglutarate dehydrogenase complex

Genes assigned to this bin (3):
- TAR362G0305
- TAR633G0750
- TAR365G0248
